A KEGG organism pathway
Organism: Pseudohongiella spirulinae (Prokaryotes > Bacteria > other Gammaproteobacteria > Pseudohongiella)
Projected from a reference pathway through KEGG orthologs, so not all of it need apply to this organism.

## Reactions
- Palmitoyl-CoA => Hexadecanoic acid. Palmitoyl-CoA + H2O <=> CoA + Hexadecanoic acid (R01274, EC 3.1.2.2, 3.1.2.20, 3.1.2.-). Catalysed by acyl-CoA thioesterase I: PS2015_531; acyl-CoA thioesterase II: PS2015_333; acyl-CoA thioesterase: PS2015_3035.
- Stearoyl-CoA => Oleoyl-CoA. Stearoyl-CoA + 2 Ferrocytochrome b5 + Oxygen + 2 H+ <=> Oleoyl-CoA + 2 Ferricytochrome b5 + 2 H2O (R02222, EC 1.14.19.1). Catalysed by stearoyl-CoA desaturase (Delta-9 desaturase): PS2015_2149.
- Palmitoyl-CoA => Palmitoleoyl-CoA. Palmitoyl-CoA + 2 Ferrocytochrome b5 + Oxygen + 2 H+ <=> Palmitoleoyl-CoA + 2 Ferricytochrome b5 + 2 H2O (R12173, EC 1.14.19.1). Catalysed by stearoyl-CoA desaturase (Delta-9 desaturase): PS2015_2149.

The pathway described above: Biosynthesis of unsaturated fatty acids - Pseudohongiella spirulinae
KEGG pathway pspi01040
Class: Metabolism > Lipid metabolism
